Protein sumoylation in Oenanthe oenanthe

Class: Protein modification. Proteins placed by automatic annotation (unreviewed entries).

Other members. Genes: Uba2_0 (OENOEN_R07939, A0A7L1DX67), Pias4 (OENOEN_R09956, A0A7L1E913), Nsmce2 (OENOEN_R12715, A0A7L1EGF7), Pias2_1 (OENOEN_R10001, A0A7L1EJC9)
